Glycine biosynthesis in Sphingobacterium puteale

Class: Amino-acid biosynthesis. Proteins placed by automatic annotation (unreviewed entries).

Sub-pathway: glycine from L-serine
Step 1 of 1: glycine hydroxymethyltransferase (EC 2.1.2.1). Genes: glyA (D7322_21305, A0A420VT66)
  (6R)-5,10-methylene-5,6,7,8-tetrahydrofolate + glycine + H2O = (6S)-5,6,7,8-tetrahydrofolate + L-serine [RHEA:15481]
